# Amino acid metabolism > biosynthesis > shikimate family > shikimate pathway > 3-dehydroquinate synthase

Organism: Sorghum bicolor
Source: MapMan bin assignment (PLAZA 5.0)

Genes assigned to this bin (1):
- LOC8063321 (3-dehydroquinate synthase, chloroplastic)

Identifier: 4.1.5.1.2
Parent bin: Amino acid metabolism > biosynthesis > shikimate family > shikimate pathway
